# RNA biosynthesis > DNA-dependent RNA polymerase (Pol) complexes > Pol II catalytic components

Organism: Selaginella moellendorffii
Source: MapMan bin assignment (PLAZA 5.0)

RNA biosynthesis > DNA-dependent RNA polymerase (Pol) complexes > Pol II catalytic components > subunit 1 (1):
- SMO203G0153

RNA biosynthesis > DNA-dependent RNA polymerase (Pol) complexes > Pol II catalytic components > subunit 2 (1):
- SMO137G0267

Identifier: 15.1.2
Parent bin: RNA biosynthesis > DNA-dependent RNA polymerase (Pol) complexes
Child terms with annotated genes: RNA biosynthesis > DNA-dependent RNA polymerase (Pol) complexes > Pol II catalytic components > subunit 1 (1); RNA biosynthesis > DNA-dependent RNA polymerase (Pol) complexes > Pol II catalytic components > subunit 2 (1)
